Histidine metabolism in Pantoea agglomerans 190
Subsystem of AGORA2 Pantoea agglomerans 190, a genome-scale metabolic model of Pantoea agglomerans 190, version 2.01. It holds 17 reactions and 18 genes.
Reactions are grouped by the subsystem they have in other AGORA2 strains.

reaction | equation | compartment | EC | gene rule | PMID
ATP phosphoribosyltransferase | ATP + 5-Phospho-alpha-D-ribose 1-diphosphate → Diphosphate + 1-(5-Phosphoribosyl)-ATP | cytoplasm | 2.4.2.17 | Pantoea_agglomerans_190__.RAST.CDS.3326 | -
phosphoribosyl-ATP pyrophosphatase | H2O + 1-(5-Phosphoribosyl)-ATP → H+ + Diphosphate + 1-(5-Phosphoribosyl)-AMP | cytoplasm | 3.6.1.31 | Pantoea_agglomerans_190__.RAST.CDS.3333 and Pantoea_agglomerans_190__.RAST.CDS.3333 | -
phosphoribosyl-AMP cyclohydrolase | H2O + 1-(5-Phosphoribosyl)-AMP → 1-(5-Phosphoribosyl)-5-[(5-phosphoribosylamino)methylideneamino]imidazole-4-carboxamide | cytoplasm | 3.5.4.19 | Pantoea_agglomerans_190__.RAST.CDS.3333 and Pantoea_agglomerans_190__.RAST.CDS.3333 | -
1-(5-phosphoribosyl)-5-[(5-phosphoribosylamino)methylideneamino)imidazole-4-carboxamide isomerase | 1-(5-Phosphoribosyl)-5-[(5-phosphoribosylamino)methylideneamino]imidazole-4-carboxamide ⇌ 5-[(5-phospho-1-deoxyribulos-1-ylamino)methylideneamino]-1-(5-phosphoribosyl)imidazole-4-carboxamide | cytoplasm | 5.3.1.16 | Pantoea_agglomerans_190__.RAST.CDS.3331 | -
Imidazole-glycerol-3-phosphate synthase | L-glutamine + 5-[(5-phospho-1-deoxyribulos-1-ylamino)methylideneamino]-1-(5-phosphoribosyl)imidazole-4-carboxamide → 5-Amino-1-(5-Phospho-D-ribosyl)imidazole-4-carboxamide + D-erythro-1-(Imidazol-4-yl)glycerol 3-phosphate + L-glutamate + H+ | cytoplasm | 2.4.2.- | Pantoea_agglomerans_190__.RAST.CDS.3330 and Pantoea_agglomerans_190__.RAST.CDS.3332 | -
imidazoleglycerol-phosphate dehydratase | D-erythro-1-(Imidazol-4-yl)glycerol 3-phosphate → H2O + 3-(Imidazol-4-yl)-2-oxopropyl phosphate | cytoplasm | 4.2.1.19 | Pantoea_agglomerans_190__.RAST.CDS.3329 | -
Histidinol-phosphate aminotransferase (EC 2.6.1.9) | 2-Oxoglutarate + L-Histidinol phosphate ⇌ L-glutamate + 3-(Imidazol-4-yl)-2-oxopropyl phosphate | cytoplasm | 2.6.1.9 | Pantoea_agglomerans_190__.RAST.CDS.3328 and unknown gene | -
Nforglu[c] amidohydrolase | H2O + N-Formyl-L-glutamate ⇌ Formate + L-glutamate | cytoplasm | 3.5.1.68 | Pantoea_agglomerans_190__.RAST.CDS.1938 | -
histidinol-phosphatase | H2O + L-Histidinol phosphate → L-Histidinol + phosphate | cytoplasm | 3.1.3.15 | Pantoea_agglomerans_190__.RAST.CDS.3329 | -
L-histidinol:NAD+ oxidoreductase | L-Histidinol + NAD+ ⇌ H+ + L-Histidinal + NADH | cytoplasm | - | Pantoea_agglomerans_190__.RAST.CDS.3327 | -
L-histidinal:NAD+ oxidoreductase | H2O + L-Histidinal + NAD+ → 2 H+ + L-histidine + NADH | cytoplasm | - | Pantoea_agglomerans_190__.RAST.CDS.3327 | -
Histidase | L-histidine → Ammonium + Urocanate | cytoplasm | 4.3.1.3 | Pantoea_agglomerans_190__.RAST.CDS.1943 or Pantoea_agglomerans_190__.RAST.CDS.1933 | -
Urocanase | H2O + Urocanate → 4-Imidazolone-5-propanoate | cytoplasm | 4.2.1.49 | Pantoea_agglomerans_190__.RAST.CDS.1932 | -
Imidazolonepropionase | 4-Imidazolone-5-propanoate + H2O → N-Formimidoyl-L-glutamate + H+ | cytoplasm | 3.5.2.7 | Pantoea_agglomerans_190__.RAST.CDS.1937 | -
N-Formimino-L-glutamate iminohydrolase | N-Formimidoyl-L-glutamate + H2O + H+ ⇌ N-Formyl-L-glutamate + Ammonium | cytoplasm | 3.5.3.8 | Pantoea_agglomerans_190__.RAST.CDS.1936 | -
Imidazole Acetaldeyde Dehydrogenase | H2O + imidazole-4-acetaldehyde + NAD+ → 2 H+ + imidazol-4-ylacetate + NADH | cytoplasm | 1.2.1.3 | Pantoea_agglomerans_190__.RAST.CDS.733 or Pantoea_agglomerans_190__.RAST.CDS.2319 or Pantoea_agglomerans_190__.RAST.CDS.3259 | -
iad[c] amidohydrolase | H2O + Indole-3-acetamide → indole-3-acetate + Ammonium | cytoplasm | 3.5.1.4 | Pantoea_agglomerans_190__.RAST.CDS.1774 | -

Genes: Pantoea_agglomerans_190__.RAST.CDS.3326, Pantoea_agglomerans_190__.RAST.CDS.1943, Pantoea_agglomerans_190__.RAST.CDS.1933, Pantoea_agglomerans_190__.RAST.CDS.3327, Pantoea_agglomerans_190__.RAST.CDS.3329, Pantoea_agglomerans_190__.RAST.CDS.3328, Pantoea_agglomerans_190__.RAST.CDS.3330, Pantoea_agglomerans_190__.RAST.CDS.3332, Pantoea_agglomerans_190__.RAST.CDS.733, Pantoea_agglomerans_190__.RAST.CDS.2319, Pantoea_agglomerans_190__.RAST.CDS.3259, Pantoea_agglomerans_190__.RAST.CDS.1774, Pantoea_agglomerans_190__.RAST.CDS.1937, Pantoea_agglomerans_190__.RAST.CDS.1936, Pantoea_agglomerans_190__.RAST.CDS.1938, Pantoea_agglomerans_190__.RAST.CDS.3333, Pantoea_agglomerans_190__.RAST.CDS.3331, Pantoea_agglomerans_190__.RAST.CDS.1932